Pyridoxal phosphate biosynthesis in Lonsdalea britannica 477

Genome GCF_003515985.1 (Gammaproteobacteria); 6 of 8 orthologous groups present.

- PdxB, 4-phosphoerythronate dehydrogenase (COG1052; EC 1.1.1.290): CKQ53_RS03115 (WP_094118053.1, 386 aa), CKQ53_RS05600 (WP_085650698.1, 321 aa), CKQ53_RS13430 (WP_085651858.1, 329 aa)
  4-phospho-D-erythronate + NAD(+) = (R)-3-hydroxy-2-oxo-4-phosphooxybutanoate + NADH + H(+)
- dxs, Deoxyxylulose-5-phosphate synthase (COG1154; EC 2.2.1.7): CKQ53_RS09680 (WP_118894943.1, 620 aa)
  D-glyceraldehyde 3-phosphate + pyruvate + H(+) = 1-deoxy-D-xylulose 5-phosphate + CO2
- pdxA, 4-hydroxy-L-threonine phosphate dehydrogenase PdxA (COG1995; EC 1.1.1.262): CKQ53_RS02670 (WP_094118092.1, 333 aa)
  4-(phosphooxy)-L-threonine + NAD(+) = 3-amino-2-oxopropyl phosphate + CO2 + NADH
- pdxJ, Pyridoxine 5'-phosphate synthase PdxJ (COG0854; EC 2.6.99.2): CKQ53_RS00115 (WP_085653194.1, 243 aa)
  3-amino-2-oxopropyl phosphate + 1-deoxy-D-xylulose 5-phosphate = pyridoxine 5'-phosphate + phosphate + 2 H2O + H(+)
- pdxK, Pyridoxal/pyridoxine/pyridoxamine kinase (COG2240; EC 2.7.1.35): CKQ53_RS12865 (WP_094118016.1, 287 aa)
  pyridoxal + ATP = pyridoxal 5'-phosphate + ADP + H(+)
- pdxH, Pyridoxine/pyridoxamine 5'-phosphate oxidase (COG0259; EC 1.4.3.5): CKQ53_RS12855 (WP_094118014.1, 233 aa)
  (1) pyridoxamine 5'-phosphate + O2 + H2O = pyridoxal 5'-phosphate + H2O2 + NH4(+). (2) pyridoxine 5'-phosphate + O2 = pyridoxal 5'-phosphate + H2O2
Not found in this genome: SNZ1 (COG0214), SNZ2 (COG0311)
